AGORA2 Aeromonas media ARB13: Folate metabolism
Organism: Aeromonas media ARB13
22 reactions and 21 genes.

1. 4-amino-4-deoxychorismate synthase (ADCS), EC 2.6.1.85
   chorismate + L-glutamine → 4-amino-4-deoxychorismate + L-glutamate  (cytosol)
   Genes: Aeromonas_media_ARB13__.RAST.CDS.1053 or Aeromonas_media_ARB13__.RAST.CDS.4086 or Aeromonas_media_ARB13__.RAST.CDS.1389

2. 4-aminobenzoate synthase (ADCL), EC 4.1.3.38
   4-amino-4-deoxychorismate → 4-Aminobenzoate + H+ + Pyruvate  (cytosol)
   Genes: Aeromonas_media_ARB13__.RAST.CDS.2783

3. dihydropteroate synthase (DHPS), EC 2.5.1.15
   2-Amino-4-hydroxy-6-hydroxymethyl-7,8-dihydropteridine + 4-Aminobenzoate → Dihydropteroate + H2O  (cytosol)
   Genes: Aeromonas_media_ARB13__.RAST.CDS.791

4. dihydrofolate synthase (DHFS), EC 6.3.2.12
   ATP + Dihydropteroate + L-glutamate → ADP + 7,8-Dihydrofolate + H+ + phosphate  (cytosol)
   Genes: Aeromonas_media_ARB13__.RAST.CDS.3030 and Aeromonas_media_ARB13__.RAST.CDS.3030

5. dihydrofolate reductase (DHFOR2), EC 1.5.1.3
   7,8-Dihydrofolate + NADP+ ⇌ Folate + NADPH  (cytosol)
   Genes: Aeromonas_media_ARB13__.RAST.CDS.3596 or Aeromonas_media_ARB13__.RAST.CDS.1504

6. Dihydrofolate Reductase (DHFR), EC 1.5.1.3
   7,8-Dihydrofolate + H+ + NADPH ⇌ NADP+ + 5,6,7,8-Tetrahydrofolate  (cytosol)
   Genes: Aeromonas_media_ARB13__.RAST.CDS.3596 or Aeromonas_media_ARB13__.RAST.CDS.1504

7. TetrahydrofolateL-glutamate gamma-ligase (ADP-forming) (FPGS_tm), EC 6.3.2.17
   ATP + L-glutamate + 5,6,7,8-Tetrahydrofolate → ADP + H+ + phosphate + Tetrahydrofolyl-[Glu](2)  (cytosol)
   Genes: Aeromonas_media_ARB13__.RAST.CDS.3030 and Aeromonas_media_ARB13__.RAST.CDS.3030

8. Formate-Tetrahydrofolate Ligase (FTHFL), EC 6.3.2.17
   ATP + Formate + 5,6,7,8-Tetrahydrofolate → 10-Formyltetrahydrofolate + ADP + phosphate  (cytosol)
   Genes: Aeromonas_media_ARB13__.RAST.CDS.1664

9. Folylpolyglutamate Synthetase (10Fthf) (FPGS7), EC 6.3.2.17
   10-Formyltetrahydrofolate + ATP + 4 L-glutamate → 10-formyltetrahydrofolate-[Glu](5) + ADP + 3 H2O + H+ + phosphate  (cytosol)
   Genes: Aeromonas_media_ARB13__.RAST.CDS.3030 and Aeromonas_media_ARB13__.RAST.CDS.3030

10. formyltetrahydrofolate deformylase (FTHFD), EC 3.5.1.10
   10-Formyltetrahydrofolate + H2O → Formate + H+ + 5,6,7,8-Tetrahydrofolate  (cytosol)
   Genes: Aeromonas_media_ARB13__.RAST.CDS.2299

11. Methenyltetrahydrofolate Cyclohydrolase (MTHFC), EC 3.5.4.9
   H2O + 5,10-Methenyltetrahydrofolate ⇌ 10-Formyltetrahydrofolate + H+  (cytosol)
   Genes: Aeromonas_media_ARB13__.RAST.CDS.1664 or (Aeromonas_media_ARB13__.RAST.CDS.3805 and Aeromonas_media_ARB13__.RAST.CDS.3805)

12. dihydropteroate synthase (FOLD3), EC 2.5.1.15
   2-Amino-4-hydroxy-6-hydroxymethyl-7,8-dihydropteridine diphosphate + 4-Aminobenzoate → Dihydropteroate + Diphosphate  (cytosol)
   Genes: Aeromonas_media_ARB13__.RAST.CDS.791

13. alkaline phosphatase (Dihydroneopterin) (AKP1), EC 3.1.3.1
   7,8-dihydroneopterin 3-triphosphate(4-) + 3 H2O → Dihydroneopterin + 2 H+ + 3 phosphate  (cytosol)
   Genes: Aeromonas_media_ARB13__.RAST.CDS.430 or Aeromonas_media_ARB13__.RAST.CDS.2391 or Aeromonas_media_ARB13__.RAST.CDS.431

14. dihydroneopterin aldolase (DHNPA), EC 4.1.2.25
   Dihydroneopterin → 2-Amino-4-hydroxy-6-hydroxymethyl-7,8-dihydropteridine + glycolaldehyde  (cytosol)
   Genes: Aeromonas_media_ARB13__.RAST.CDS.234

15. 2-amino-4-hydroxy-6-hydroxymethyldihydropteridine diphosphokinase (HPPK), EC 2.7.6.3
   2-Amino-4-hydroxy-6-hydroxymethyl-7,8-dihydropteridine + ATP → 2-Amino-4-hydroxy-6-hydroxymethyl-7,8-dihydropteridine diphosphate + AMP + H+  (cytosol)
   Genes: Aeromonas_media_ARB13__.RAST.CDS.3595 or Aeromonas_media_ARB13__.RAST.CDS.235 or Aeromonas_media_ARB13__.RAST.CDS.1238

16. 5-Formethyltetrahydrofolate Cyclo-Ligase (FTHFCL), EC 6.3.3.2
   5-formyltetrahydrofolate(2-) + ATP → ADP + 5,10-Methenyltetrahydrofolate + phosphate  (cytosol)
   Genes: Aeromonas_media_ARB13__.RAST.CDS.1746

17. Methylenetetrahydrofolate Dehydrogenase (NADP) (MTHFD), EC 1.5.1.5
   5,10-Methylenetetrahydrofolate + NADP+ ⇌ 5,10-Methenyltetrahydrofolate + NADPH  (cytosol)
   Genes: Aeromonas_media_ARB13__.RAST.CDS.3805 and Aeromonas_media_ARB13__.RAST.CDS.3805

18. methylenetetrahydrofolate reductase NADPH2 (METFR), EC 1.5.1.20
   5-Methyltetrahydrofolate + NADP+ ⇌ 2 H+ + 5,10-Methylenetetrahydrofolate + NADPH  (cytosol)
   Genes: Aeromonas_media_ARB13__.RAST.CDS.516

19. GTP 7, 8-8, 9-Dihydrolase (r0120), EC 3.5.4.16
   GTP + H2O → Formamidopyrimidine nucleoside triphosphate  (cytosol)
   Genes: Aeromonas_media_ARB13__.RAST.CDS.3653

20. Formamidopyrimidine Nucleoside Triphosphate 7, 8-8, 9-Dihydrolase (r0775), EC 3.5.4.16
   Formamidopyrimidine nucleoside triphosphate + H2O → 2,5-Diaminopyrimidine nucleoside triphosphate + Formate + H+  (cytosol)
   Genes: Aeromonas_media_ARB13__.RAST.CDS.3653

21. GTP 7, 8-8, 9-Dihydrolase (r0777), EC 3.5.4.16
   2,5-Diaminopyrimidine nucleoside triphosphate → 2,5-Diamino-6-(5-triphosphoryl-3,4-trihydroxy-2-oxopentyl)- amino-4-oxopyrimidine  (cytosol)
   Genes: Aeromonas_media_ARB13__.RAST.CDS.3653

22. 2-Amino-4-Hydroxy-6- (Erythro-1, 2, 3-Trihydroxypropyl) Dihydropteridine Triphosphate 7, 8-8, 9-Dihydrolase (r0708), EC 3.5.4.16
   7,8-dihydroneopterin 3-triphosphate(4-) + H2O → 2,5-Diamino-6-(5-triphosphoryl-3,4-trihydroxy-2-oxopentyl)- amino-4-oxopyrimidine  (cytosol)
   Genes: Aeromonas_media_ARB13__.RAST.CDS.3653